One subsystem of Path2Models BMID000000141373, a genome-scale metabolic model of Encephalitozoon cuniculi (strain GB-M1): 2 reactions and 2 genes.
The model assigns no subsystems; reactions are grouped by the KEGG pathway of their KEGG reaction, so a group may be only a fragment of its pathway. Arrows are two-way because the pipeline did not curate directions.

- 4 H(+) + 4 Fe(2+) + dioxygen ⇌ 4 Fe(3+) + 2 H2O in the intracellular. Fe(II):oxygen oxidoreductase (EC 1.16.3.1), encoded by ECU06_1380.
- ATP + L-glutamate + tRNA(Glu) ⇌ diphosphate(3-) + AMP + L-glutamyl-tRNA(Glu) in the intracellular. L-glutamate:tRNA(Glu) ligase (AMP-forming) (EC 6.1.1.17, 6.1.1.24), encoded by ECU02_1210.

Subsystem: Porphyrin and chlorophyll metabolism